Aminoacyl-tRNA synthetases in Salinilacihabitans rarus AD-4

Genome GCF_024296665.1 (Euryarchaeota); 21 of 26 orthologous groups present.

- AlaS, Alanyl-tRNA synthetase (COG0013; EC 6.1.1.7): NKG98_RS09430 (WP_254769403.1, 408 aa), NKG98_RS12485 (WP_254766249.1, 924 aa)
  tRNA(Ala) + L-alanine + ATP = L-alanyl-tRNA(Ala) + AMP + diphosphate
- AsnS, Aspartyl/asparaginyl-tRNA synthetase (COG0017; EC 6.1.1.22): NKG98_RS00190 (WP_254769504.1, 434 aa)
  tRNA(Asn) + L-asparagine + ATP = L-asparaginyl-tRNA(Asn) + AMP + diphosphate + H(+)
- ArgS, Arginyl-tRNA synthetase (COG0018; EC 6.1.1.19): NKG98_RS10705 (WP_254765915.1, 592 aa)
  tRNA(Arg) + L-arginine + ATP = L-arginyl-tRNA(Arg) + AMP + diphosphate
- CysS, Cysteinyl-tRNA synthetase (COG0215; EC 6.1.1.16): NKG98_RS01435 (WP_254767967.1, 495 aa)
  tRNA(Cys) + L-cysteine + ATP = L-cysteinyl-tRNA(Cys) + AMP + diphosphate
- GatA, Asp-tRNAAsn/Glu-tRNAGln amidotransferase A subunit or related amidase (COG0154; EC 6.3.5.7): NKG98_RS00875 (WP_254767858.1, 422 aa)
  L-glutamyl-tRNA(Gln) + L-glutamine + ATP + H2O = L-glutaminyl-tRNA(Gln) + L-glutamate + ADP + phosphate + H(+)
- GatB, Asp-tRNAAsn/Glu-tRNAGln amidotransferase B subunit (COG0064): NKG98_RS16970 (WP_254767317.1, 494 aa)
- GatC, Asp-tRNAAsn/Glu-tRNAGln amidotransferase C subunit (COG0721): NKG98_RS00870 (WP_254767857.1, 92 aa)
- GRS1, Glycyl-tRNA synthetase (COG0423; EC 6.1.1.14): NKG98_RS12865 (WP_254766321.1, 584 aa)
  tRNA(Gly) + glycine + ATP = glycyl-tRNA(Gly) + AMP + diphosphate
- HisS, Histidyl-tRNA synthetase (COG0124; EC 6.1.1.21): NKG98_RS15060 (WP_254766803.1, 436 aa)
  tRNA(His) + L-histidine + ATP = L-histidyl-tRNA(His) + AMP + diphosphate + H(+)
- IleS, Isoleucyl-tRNA synthetase (COG0060; EC 6.1.1.5): NKG98_RS12225 (WP_254766200.1, 1066 aa)
  tRNA(Ile) + L-isoleucine + ATP = L-isoleucyl-tRNA(Ile) + AMP + diphosphate
- LeuS, Leucyl-tRNA synthetase (COG0495; EC 6.1.1.4): NKG98_RS13505 (WP_254766442.1, 903 aa), NKG98_RS13510 (WP_254766443.1, 949 aa)
  tRNA(Leu) + L-leucine + ATP = L-leucyl-tRNA(Leu) + AMP + diphosphate
- LysS, Lysyl-tRNA synthetase (class I) (COG1384; EC 6.1.1.6): NKG98_RS14990 (WP_254766779.1, 560 aa)
  tRNA(Lys) + L-lysine + ATP = L-lysyl-tRNA(Lys) + AMP + diphosphate
- MetG, Methionyl-tRNA synthetase (COG0143; EC 6.1.1.10): NKG98_RS16855 (WP_254767294.1, 693 aa)
  tRNA(Met) + L-methionine + ATP = L-methionyl-tRNA(Met) + AMP + diphosphate
- PheS, Phenylalanyl-tRNA synthetase alpha subunit (COG0016; EC 6.1.1.20): NKG98_RS13550 (WP_254766450.1, 513 aa)
  tRNA(Phe) + L-phenylalanine + ATP = L-phenylalanyl-tRNA(Phe) + AMP + diphosphate + H(+)
- PheT, Phenylalanyl-tRNA synthetase beta subunit (COG0072; EC 6.1.1.20): NKG98_RS13545 (WP_254766449.1, 577 aa)
  tRNA(Phe) + L-phenylalanine + ATP = L-phenylalanyl-tRNA(Phe) + AMP + diphosphate + H(+)
- ProS, Prolyl-tRNA synthetase (COG0442; EC 6.1.1.15): NKG98_RS09920 (WP_254765764.1, 494 aa)
  tRNA(Pro) + L-proline + ATP = L-prolyl-tRNA(Pro) + AMP + diphosphate
- SerS, Seryl-tRNA synthetase (COG0172; EC 6.1.1.11): NKG98_RS10965 (WP_254765965.1, 459 aa)
  (1) tRNA(Ser) + L-serine + ATP = L-seryl-tRNA(Ser) + AMP + diphosphate + H(+). (2) tRNA(Sec) + L-serine + ATP = L-seryl-tRNA(Sec) + AMP + diphosphate + H(+)
- TrpS, Tryptophanyl-tRNA synthetase (COG0180; EC 6.1.1.2): NKG98_RS13460 (WP_254766434.1, 401 aa), NKG98_RS13560 (WP_254766452.1, 528 aa)
  tRNA(Trp) + L-tryptophan + ATP = L-tryptophyl-tRNA(Trp) + AMP + diphosphate + H(+)
- TyrS, Tyrosyl-tRNA synthetase (COG0162; EC 6.1.1.1): NKG98_RS03625 (WP_254768309.1, 326 aa)
  tRNA(Tyr) + L-tyrosine + ATP = L-tyrosyl-tRNA(Tyr) + AMP + diphosphate + H(+)
- ThrS, Threonyl-tRNA synthetase (COG0441; EC 6.1.1.3): NKG98_RS07810 (WP_254769099.1, 650 aa)
  tRNA(Thr) + L-threonine + ATP = L-threonyl-tRNA(Thr) + AMP + diphosphate + H(+)
- ValS, Valyl-tRNA synthetase (COG0525; EC 6.1.1.9): NKG98_RS08745 (WP_254769273.1, 887 aa)
  tRNA(Val) + L-valine + ATP = L-valyl-tRNA(Val) + AMP + diphosphate
Not found in this genome: AspS (COG0173), GlyS (COG0751), GlyQ (COG0752), LysU (COG1190), SepRS (COG2024)
